Lysine biosynthesis in Defluviitoga tunisiensis

Genome GCF_000953715.1 (Thermotogota); 8 of 12 orthologous groups present.

- MetL1, Aspartate kinase (COG0527; EC 2.7.2.4): DTL3_RS09210 (WP_045088458.1, 399 aa)
- Asd, Aspartate-semialdehyde dehydrogenase (COG0136; EC 1.2.1.11): DTL3_RS09235 (WP_231854080.1, 323 aa)
- DapA, 4-hydroxy-tetrahydrodipicolinate synthase (COG0329; EC 4.3.3.7): DTL3_RS04045 (WP_045087637.1, 291 aa), DTL3_RS05225 (WP_045087828.1, 302 aa), DTL3_RS09225 (WP_045088461.1, 292 aa)
- DapB, 4-hydroxy-tetrahydrodipicolinate reductase (COG0289; EC 1.17.1.8): DTL3_RS09220 (WP_045088460.1, 215 aa)
- DapD, Tetrahydrodipicolinate N-succinyltransferase (COG2171; EC 2.3.1.117): DTL3_RS09215 (WP_045088459.1, 234 aa)
- AbgB, N-acetyldiaminopimelate deacetylase (COG1473; EC 3.5.1.47): DTL3_RS09200 (WP_052670482.1, 371 aa)
- LysA, Diaminopimelate decarboxylase (COG0019; EC 4.1.1.20): DTL3_RS02870 (WP_045087445.1, 394 aa), DTL3_RS07435 (WP_045088168.1, 442 aa), DTL3_RS09230 (WP_045088462.1, 419 aa)
- ARO8, 2-aminoadipate aminotransferase (COG1167; EC 2.6.1.39): DTL3_RS07330 (WP_045088151.1, 395 aa)
Not found in this genome: DapF (COG0253), LysX (COG0189), Lys2b (COG3320), Saccharopine reductase (COG1748)
